Dnajb11
Organism: Mus musculus (translated from human by orthology)
Identifier: Q99KV1
Protein name: DnaJ homolog subfamily B member 11

Regulation collected from pathway and interaction resources:
1. Atm (Serine-protein kinase ATM) acts on Dnajb11 [SPIKE; PMID 17525332]
2. Binding partners, no direction known: Hspa1a [HPRD, SPIKE; PMID 11584023, 16713569]; Hspa1b [HPRD, SPIKE; PMID 11584023, 16713569]; Hspa5 [BioGRID, HINT, IntAct; PMID 21217698, 18923428, 20335166, 26085089, 33961781]; Ptn [HPRD, Lit-BM-17, SPIKE; PMID 16169070, 21900206, 16713569]; Simc1 [HINT, IntAct, Lit-BM-17; PMID 33961781, 21900206, 26186194]; Ubr1 [HPRD, Lit-BM-17, SPIKE; PMID 16169070, 21900206]